A KEGG organism pathway
Organism: Niabella ginsenosidivorans (Prokaryotes > Bacteria > Bacteroidota > Niabella)
Derived from the reference map by orthology, which does not show that the pathway is active here.

Reactions
* 2-Oxo-3-hydroxy-4-phosphobutanoate <=> O-Phospho-4-hydroxy-L-threonine. O-Phospho-4-hydroxy-L-threonine + 2-Oxoglutarate <=> 2-Oxo-3-hydroxy-4-phosphobutanoate + L-Glutamate (R05085, EC 2.6.1.52). Catalysed by phosphoserine aminotransferase: A8C56_07135.
* 3-Amino-2-oxopropyl phosphate => Pyridoxine phosphate. 3-Amino-2-oxopropyl phosphate + 1-Deoxy-D-xylulose 5-phosphate <=> Pyridoxine phosphate + Orthophosphate + 2 H2O (R05838, EC 2.6.99.2). Catalysed by pyridoxine 5-phosphate synthase: A8C56_15980.
* Pyridoxine phosphate => Pyridoxal phosphate. Pyridoxine phosphate + Oxygen <=> Hydrogen peroxide + Pyridoxal phosphate (R00278, EC 1.4.3.5). Catalysed by pyridoxamine 5'-phosphate oxidase: A8C56_00685.
* O-Phospho-4-hydroxy-L-threonine => 4-Hydroxy-L-threonine. O-Phospho-4-hydroxy-L-threonine + H2O <=> 4-Hydroxy-L-threonine + Orthophosphate (R05086, EC 4.2.3.1). Catalysed by threonine synthase: A8C56_03925.
* Pyridoxine <=> Pyridoxal. Pyridoxine + Oxygen <=> Pyridoxal + Hydrogen peroxide (R01711, EC 1.4.3.5). Catalysed by pyridoxamine 5'-phosphate oxidase: A8C56_00685.
* Pyridoxamine phosphate => Pyridoxal phosphate. Pyridoxamine phosphate + H2O + Oxygen <=> Pyridoxal phosphate + Ammonia + Hydrogen peroxide (R00277, EC 1.4.3.5). Catalysed by pyridoxamine 5'-phosphate oxidase: A8C56_00685.
* Pyridoxamine <=> Pyridoxal. Pyridoxamine + H2O + Oxygen <=> Pyridoxal + Ammonia + Hydrogen peroxide (R01710, EC 1.4.3.5). Catalysed by pyridoxamine 5'-phosphate oxidase: A8C56_00685.

This pathway is Vitamin B6 metabolism - Niabella ginsenosidivorans.
KEGG pathway nia00750
Class: Metabolism > Metabolism of cofactors and vitamins
